Urate degradation in Ifrita kowaldi

Class: Purine metabolism. Proteins placed by automatic annotation (unreviewed entries).

Sub-pathway: (S)-allantoin from urate
Step 1 of 3: factor independent urate hydroxylase (EC 1.7.3.3). Genes: Uox (IFRKOW_R05863, A0A7K6PLA0)
  urate + O2 + H2O = 5-hydroxyisourate + H2O2 [RHEA:21368]
